Glycerophospholipid metabolism in Moritella viscosa (part 1 of 2)
Subsystem of EMBL GEMs Moritella viscosa, a genome-scale metabolic model of Moritella viscosa. It holds 196 reactions and 24 genes.
The model file names no subsystems; reactions are grouped by the subsystem or pathway that their identifiers have in BiGG, VMH, KEGG or MetaCyc, so a group may be only a fragment of its pathway.

reaction | equation | compartment | EC | gene rule | PMID
ACPPAT120: Acyl-(acyl carrier protein):phosphate acyltransferase (C12:0) | Dodecanoyl-ACP (n-C12:0ACP) + H+ + Phosphate => Acyl carrier protein + Dodecanoly-phosphate (n-C12:0) | cytosol | - | plsX [WP_045110344_1] and acpP [WP_045110347_1] | -
APG3PAT120: Acyl-phosphate:glycerol-3-phosphate acyltransferase (C12:0) | Dodecanoly-phosphate (n-C12:0) + Glycerol 3-phosphate => 1-dodecanoyl-sn-glycerol 3-phosphate + H+ + Phosphate | cytosol | - | plsY [WP_045108947_1] | -
AGPAT120: 1-tetradecanoyl-sn-glycerol 3-phosphate O-acyltransferase (n-C12:0) | 1-dodecanoyl-sn-glycerol 3-phosphate + Dodecanoyl-ACP (n-C12:0ACP) => Acyl carrier protein + 1,2-didodecanoyl-sn-glycerol 3-phosphate | cytosol | 2.3.1.51 | BT797_RS05470 [WP_045109806_1] or BT797_RS12275 [WP_045112081_1] | -
DASYN120: CDP-diacylglycerol synthetase (n-C12:0) | CTP + H+ + 1,2-didodecanoyl-sn-glycerol 3-phosphate => CDP-1,2-didodecanoylglycerol + Diphosphate | cytosol | 2.7.7.41 | BT797_RS10895 [WP_045111819_1] | -
PGSA120: Phosphatidylglycerol synthase (n-C12:0) | CDP-1,2-didodecanoylglycerol + Glycerol 3-phosphate => CMP + H+ + Phosphatidylglycerophosphate (didodecanoyl, n-C12:0) | cytosol | 2.7.8.5 | pgsA [WP_045111378_1] | -
PGPP120: Phosphatidylglycerol phosphate phosphatase (n-C14:0) | H2O + Phosphatidylglycerophosphate (didodecanoyl, n-C12:0) => Phosphatidylglycerol (didodecanoyl, n-C12:0) + Phosphate | cytosol | 3.1.3.27 | BT797_RS10310 [WP_045111723_1] | -
PSSA120: Phosphatidylserine syntase (n-C12:0) | CDP-1,2-didodecanoylglycerol + L-Serine => CMP + H+ + Phosphatidylserine (didodecanoyl, n-C12:0) | cytosol | 2.7.8.8 | WP_045111420.1 or WP_052678291.1 | -
PSD120: Phosphatidylserine decarboxylase (n-C12:0) | H+ + Phosphatidylserine (didodecanoyl, n-C12:0) => CO2 + Phosphatidylethanolamine (didodecanoyl, n-C12:0) | cytosol | 4.1.1.65 | WP_045108853.1 | -
PAPA120: Phosphatidate phosphatase (n-C12:0) | H2O + 1,2-didodecanoyl-sn-glycerol 3-phosphate => 1,2-Diacyl-sn-glycerol (didodecanoyl, n-C12:0) + Phosphate | cytosol | - | - | -
DAGK120: Diacylglycerol kinase (n-C12:0) | 1,2-Diacyl-sn-glycerol (didodecanoyl, n-C12:0) + ATP => ADP + H+ + 1,2-didodecanoyl-sn-glycerol 3-phosphate | cytosol | - | BT797_RS11500 [WP_045111925_1] | -
APH120: Acylphosphatase (C12:0) | Dodecanoly-phosphate (n-C12:0) + H2O => Dodecanoate (n-C12:0) + 2 H+ + Phosphate | cytosol | - | WP_045109877.1 | -
ACPPAT140: Acyl-(acyl carrier protein):phosphate acyltransferase (C14:0) | H+ + Myristoyl-ACP (n-C14:0ACP) + Phosphate => Acyl carrier protein + Tetradecanoyl-phosphate (n-C14:0) | cytosol | - | plsX [WP_045110344_1] and acpP [WP_045110347_1] | -
APG3PAT140: Acyl-phosphate:glycerol-3-phosphate acyltransferase (C14:0) | Glycerol 3-phosphate + Tetradecanoyl-phosphate (n-C14:0) => 1-tetradecanoyl-sn-glycerol 3-phosphate + H+ + Phosphate | cytosol | - | plsY [WP_045108947_1] | -
AGPAT140: 1-tetradecanoyl-sn-glycerol 3-phosphate O-acyltransferase (n-C14:0) | 1-tetradecanoyl-sn-glycerol 3-phosphate + Myristoyl-ACP (n-C14:0ACP) => Acyl carrier protein + 1,2-ditetradecanoyl-sn-glycerol 3-phosphate | cytosol | 2.3.1.51 | BT797_RS05470 [WP_045109806_1] or BT797_RS12275 [WP_045112081_1] | -
DASYN140: CDP-diacylglycerol synthetase (n-C14:0) | CTP + H+ + 1,2-ditetradecanoyl-sn-glycerol 3-phosphate => CDP-1,2-ditetradecanoylglycerol + Diphosphate | cytosol | 2.7.7.41 | BT797_RS10895 [WP_045111819_1] | -
PGSA140: Phosphatidylglycerol synthase (n-C14:0) | CDP-1,2-ditetradecanoylglycerol + Glycerol 3-phosphate => CMP + H+ + Phosphatidylglycerophosphate (ditetradecanoyl, n-C14:0) | cytosol | - | pgsA [WP_045111378_1] | -
PGPP140: Phosphatidylglycerol phosphate phosphatase (n-C14:0) | H2O + Phosphatidylglycerophosphate (ditetradecanoyl, n-C14:0) => Phosphatidylglycerol (ditetradecanoyl, n-C14:0) + Phosphate | cytosol | - | BT797_RS10310 [WP_045111723_1] | -
PSSA140: Phosphatidylserine syntase (n-C14:0) | CDP-1,2-ditetradecanoylglycerol + L-Serine => CMP + H+ + Phosphatidylserine (ditetradecanoyl, n-C14:0) | cytosol | - | WP_045111420.1 or WP_052678291.1 | -
PSD140: Phosphatidylserine decarboxylase (n-C14:0) | H+ + Phosphatidylserine (ditetradecanoyl, n-C14:0) => CO2 + Phosphatidylethanolamine (ditetradecanoyl, n-C14:0) | cytosol | - | WP_045108853.1 | -
PAPA140: Phosphatidate phosphatase (n-C14:0) | H2O + 1,2-ditetradecanoyl-sn-glycerol 3-phosphate => 1,2-Diacyl-sn-glycerol (ditetradecanoyl, n-C14:0) + Phosphate | cytosol | - | - | -
DAGK140: Diacylglycerol kinase (n-C14:0) | 1,2-Diacyl-sn-glycerol (ditetradecanoyl, n-C14:0) + ATP => ADP + H+ + 1,2-ditetradecanoyl-sn-glycerol 3-phosphate | cytosol | - | BT797_RS11500 [WP_045111925_1] | -
APH140: Acylphosphatase (C14:0) | H2O + Tetradecanoyl-phosphate (n-C14:0) => 2 H+ + Phosphate + Tetradecanoate (n-C14:0) | cytosol | - | WP_045109877.1 | -
ACPPAT141: Acyl-(acyl carrier protein):phosphate acyltransferase (C14:1) | H+ + Phosphate + Cis-tetradec-7-enoyl-[acyl-carrier protein] (n-C14:1) => Acyl carrier protein + Tetradecanoyl-phosphate (n-C14:1) | cytosol | - | plsX [WP_045110344_1] and acpP [WP_045110347_1] | -
APG3PAT141: Acyl-phosphate:glycerol-3-phosphate acyltransferase (C14:1) | Glycerol 3-phosphate + Tetradecanoyl-phosphate (n-C14:1) => 1-tetradec-7-enoyl-sn-glycerol 3-phosphate + H+ + Phosphate | cytosol | - | plsY [WP_045108947_1] | -
AGPAT141: 1-tetradec-7-enoyl-sn-glycerol 3-phosphate O-acyltransferase (n-C14:1) | 1-tetradec-7-enoyl-sn-glycerol 3-phosphate + Cis-tetradec-7-enoyl-[acyl-carrier protein] (n-C14:1) => Acyl carrier protein + 1,2-ditetradec-7-enoyl-sn-glycerol 3-phosphate | cytosol | 2.3.1.51 | BT797_RS05470 [WP_045109806_1] or BT797_RS12275 [WP_045112081_1] | -
DASYN141: CDP-diacylglycerol synthetase (n-C14:1) | CTP + H+ + 1,2-ditetradec-7-enoyl-sn-glycerol 3-phosphate => CDP-1,2-ditetradec-7-enoylglycerol + Diphosphate | cytosol | 2.7.7.41 | BT797_RS10895 [WP_045111819_1] | -
PGSA141: Phosphatidylglycerol synthase (n-C14:1) | CDP-1,2-ditetradec-7-enoylglycerol + Glycerol 3-phosphate => CMP + H+ + Phosphatidylglycerophosphate (ditetradec-7-enoyl, n-C14:1) | cytosol | - | pgsA [WP_045111378_1] | -
PGPP141: Phosphatidylglycerol phosphate phosphatase (n-C14:1) | H2O + Phosphatidylglycerophosphate (ditetradec-7-enoyl, n-C14:1) => Phosphatidylglycerol (ditetradec-7-enoyl, n-C14:1) + Phosphate | cytosol | - | BT797_RS10310 [WP_045111723_1] | -
PSSA141: Phosphatidylserine syntase (n-C14:1) | CDP-1,2-ditetradec-7-enoylglycerol + L-Serine => CMP + H+ + Phosphatidylserine (ditetradec-7-enoyl, n-C14:1) | cytosol | - | WP_045111420.1 or WP_052678291.1 | -
PSD141: Phosphatidylserine decarboxylase (n-C14:1) | H+ + Phosphatidylserine (ditetradec-7-enoyl, n-C14:1) => CO2 + Phosphatidylethanolamine (ditetradec-7-enoyl, n-C14:1) | cytosol | - | WP_045108853.1 | -
PAPA141: Phosphatidate phosphatase (n-C14:1) | H2O + 1,2-ditetradec-7-enoyl-sn-glycerol 3-phosphate => 1,2-Diacyl-sn-glycerol (ditetradec-7-enoyl, n-C14:1) + Phosphate | cytosol | - | - | -
DAGK141: Diacylglycerol kinase (n-C14:1) | 1,2-Diacyl-sn-glycerol (ditetradec-7-enoyl, n-C14:1) + ATP => ADP + H+ + 1,2-ditetradec-7-enoyl-sn-glycerol 3-phosphate | cytosol | - | BT797_RS11500 [WP_045111925_1] | -
APH141: Acylphosphatase (C14:1) | H2O + Tetradecanoyl-phosphate (n-C14:1) => 2 H+ + Phosphate + Tetradecenoate (n-C14:1) | cytosol | - | WP_045109877.1 | -
ACPPAT160: Acyl-(acyl carrier protein):phosphate acyltransferase (C16:0) | H+ + Palmitoyl-ACP (n-C16:0ACP) + Phosphate => Acyl carrier protein + Hexadecanoyl-phosphate (n-C16:0) | cytosol | - | plsX [WP_045110344_1] and acpP [WP_045110347_1] | -
APG3PAT160: Acyl-phosphate:glycerol-3-phosphate acyltransferase (C16:0) | Glycerol 3-phosphate + Hexadecanoyl-phosphate (n-C16:0) => 1-hexadecanoyl-sn-glycerol 3-phosphate + H+ + Phosphate | cytosol | - | plsY [WP_045108947_1] | -
AGPAT160: 1-hexadecanoyl-sn-glycerol 3-phosphate O-acyltransferase (n-C16:0) | 1-hexadecanoyl-sn-glycerol 3-phosphate + Palmitoyl-ACP (n-C16:0ACP) => Acyl carrier protein + 1,2-dihexadecanoyl-sn-glycerol 3-phosphate | cytosol | 2.3.1.51 | BT797_RS05470 [WP_045109806_1] or BT797_RS12275 [WP_045112081_1] | -
DASYN160: CDP-diacylglycerol synthetase (n-C16:0) | CTP + H+ + 1,2-dihexadecanoyl-sn-glycerol 3-phosphate => CDP-1,2-dihexadecanoylglycerol + Diphosphate | cytosol | 2.7.7.41 | BT797_RS10895 [WP_045111819_1] | -
PGSA160: Phosphatidylglycerol synthase (n-C16:0) | CDP-1,2-dihexadecanoylglycerol + Glycerol 3-phosphate => CMP + H+ + Phosphatidylglycerophosphate (dihexadecanoyl, n-C16:0) | cytosol | 2.7.8.5 | pgsA [WP_045111378_1] | -
PGPP160: Phosphatidylglycerol phosphate phosphatase (n-C16:0) | H2O + Phosphatidylglycerophosphate (dihexadecanoyl, n-C16:0) => Phosphatidylglycerol (dihexadecanoyl, n-C16:0) + Phosphate | cytosol | 3.1.3.27 | BT797_RS10310 [WP_045111723_1] | -
PSSA160: Phosphatidylserine syntase (n-C16:0) | CDP-1,2-dihexadecanoylglycerol + L-Serine => CMP + H+ + Phosphatidylserine (dihexadecanoyl, n-C16:0) | cytosol | 2.7.8.8 | WP_045111420.1 or WP_052678291.1 | -
PSD160: Phosphatidylserine decarboxylase (n-C16:0) | H+ + Phosphatidylserine (dihexadecanoyl, n-C16:0) => CO2 + Phosphatidylethanolamine (dihexadecanoyl, n-C16:0) | cytosol | 4.1.1.65 | WP_045108853.1 | -
PAPA160: Phosphatidate phosphatase (n-C16:0) | H2O + 1,2-dihexadecanoyl-sn-glycerol 3-phosphate => 1,2-Diacyl-sn-glycerol (dihexadecanoyl, n-C16:0) + Phosphate | cytosol | 3.1.3.4 | - | -
DAGK160: Diacylglycerol kinase (n-C16:0) | 1,2-Diacyl-sn-glycerol (dihexadecanoyl, n-C16:0) + ATP => ADP + H+ + 1,2-dihexadecanoyl-sn-glycerol 3-phosphate | cytosol | 2.7.1.107 | BT797_RS11500 [WP_045111925_1] | -
APH160: Acylphosphatase (C16:0) | H2O + Hexadecanoyl-phosphate (n-C16:0) => 2 H+ + Hexadecanoate (n-C16:0) + Phosphate | cytosol | - | WP_045109877.1 | -
ACPPAT161: Acyl-(acyl carrier protein):phosphate acyltransferase (C16:1) | H+ + Cis-hexadec-9-enoyl-[acyl-carrier protein] (n-C16:1) + Phosphate => Acyl carrier protein + Hexadecanoyl-phosphate (n-C16:1) | cytosol | - | plsX [WP_045110344_1] and acpP [WP_045110347_1] | -
APG3PAT161: Acyl-phosphate:glycerol-3-phosphate acyltransferase (C16:1) | Glycerol 3-phosphate + Hexadecanoyl-phosphate (n-C16:1) => 1-hexadec-9-enoyl-sn-glycerol 3-phosphate + H+ + Phosphate | cytosol | - | plsY [WP_045108947_1] | -
AGPAT161: 1-hexadec-7-enoyl-sn-glycerol 3-phosphate O-acyltransferase (n-C16:1) | 1-hexadec-9-enoyl-sn-glycerol 3-phosphate + Cis-hexadec-9-enoyl-[acyl-carrier protein] (n-C16:1) => Acyl carrier protein + 1,2-dihexadec-9-enoyl-sn-glycerol 3-phosphate | cytosol | 2.3.1.51 | BT797_RS05470 [WP_045109806_1] or BT797_RS12275 [WP_045112081_1] | -
DASYN161: CDP-diacylglycerol synthetase (n-C16:1) | CTP + H+ + 1,2-dihexadec-9-enoyl-sn-glycerol 3-phosphate => CDP-1,2-dihexadec-9-enoylglycerol + Diphosphate | cytosol | 2.7.7.41 | BT797_RS10895 [WP_045111819_1] | -
PGSA161: Phosphatidylglycerol synthase (n-C16:1) | CDP-1,2-dihexadec-9-enoylglycerol + Glycerol 3-phosphate => CMP + H+ + Phosphatidylglycerophosphate (dihexadec-9-enoyl, n-C16:1) | cytosol | 2.7.8.5 | pgsA [WP_045111378_1] | -
PGPP161: Phosphatidylglycerol phosphate phosphatase (n-C16:1) | H2O + Phosphatidylglycerophosphate (dihexadec-9-enoyl, n-C16:1) => Phosphatidylglycerol (dihexadec-9-enoyl, n-C16:1) + Phosphate | cytosol | 3.1.3.27 | BT797_RS10310 [WP_045111723_1] | -
PSSA161: Phosphatidylserine syntase (n-C16:1) | CDP-1,2-dihexadec-9-enoylglycerol + L-Serine => CMP + H+ + Phosphatidylserine (dihexadec-9-enoyl, n-C16:1) | cytosol | 2.7.8.8 | WP_045111420.1 or WP_052678291.1 | -
PSD161: Phosphatidylserine decarboxylase (n-C16:1) | H+ + Phosphatidylserine (dihexadec-9-enoyl, n-C16:1) => CO2 + Phosphatidylethanolamine (dihexadec-9enoyl, n-C16:1) | cytosol | 4.1.1.65 | WP_045108853.1 | -
PAPA161: Phosphatidate phosphatase (n-C16:1) | H2O + 1,2-dihexadec-9-enoyl-sn-glycerol 3-phosphate => 1,2-Diacyl-sn-glycerol (dihexadec-9-enoyl, n-C16:1) + Phosphate | cytosol | - | - | -
DAGK161: Diacylglycerol kinase (n-C16:1) | 1,2-Diacyl-sn-glycerol (dihexadec-9-enoyl, n-C16:1) + ATP => ADP + H+ + 1,2-dihexadec-9-enoyl-sn-glycerol 3-phosphate | cytosol | - | BT797_RS11500 [WP_045111925_1] | -
APH161: Acylphosphatase (C16:1) | H2O + Hexadecanoyl-phosphate (n-C16:1) => 2 H+ + Hexadecenoate (n-C16:1) + Phosphate | cytosol | - | WP_045109877.1 | -
ACPPAT180: Acyl-(acyl carrier protein):phosphate acyltransferase (C18:0) | H+ + Octadecanoyl-ACP (n-C18:0ACP) + Phosphate => Acyl carrier protein + Octadecanoyl-phosphate (n-C18:0) | cytosol | - | plsX [WP_045110344_1] and acpP [WP_045110347_1] | -
APG3PAT180: Acyl-phosphate:glycerol-3-phosphate acyltransferase (C18:0) | Glycerol 3-phosphate + Octadecanoyl-phosphate (n-C18:0) => 1-octadecanoyl-sn-glycerol 3-phosphate + H+ + Phosphate | cytosol | - | plsY [WP_045108947_1] | -
AGPAT180: 1-octadecanoyl-sn-glycerol 3-phosphate O-acyltransferase (n-C18:0) | 1-octadecanoyl-sn-glycerol 3-phosphate + Octadecanoyl-ACP (n-C18:0ACP) => Acyl carrier protein + 1,2-dioctadecanoyl-sn-glycerol 3-phosphate | cytosol | 2.3.1.51 | BT797_RS05470 [WP_045109806_1] or BT797_RS12275 [WP_045112081_1] | -
DASYN180: CDP-diacylglycerol synthetase (n-C18:0) | CTP + H+ + 1,2-dioctadecanoyl-sn-glycerol 3-phosphate => CDP-1,2-dioctadecanoylglycerol + Diphosphate | cytosol | 2.7.7.41 | BT797_RS10895 [WP_045111819_1] | -
PGSA180: Phosphatidylglycerol synthase (n-C18:0) | CDP-1,2-dioctadecanoylglycerol + Glycerol 3-phosphate => CMP + H+ + Phosphatidylglycerophosphate (dioctadecanoyl, n-C18:0) | cytosol | 2.7.8.5 | pgsA [WP_045111378_1] | -
PGPP180: Phosphatidylglycerol phosphate phosphatase (n-C18:0) | H2O + Phosphatidylglycerophosphate (dioctadecanoyl, n-C18:0) => Phosphatidylglycerol (dioctadecanoyl, n-C18:0) + Phosphate | cytosol | 3.1.3.27 | BT797_RS10310 [WP_045111723_1] | -
PSSA180: Phosphatidylserine syntase (n-C18:0) | CDP-1,2-dioctadecanoylglycerol + L-Serine => CMP + H+ + Phosphatidylserine (dioctadecanoyl, n-C18:0) | cytosol | 2.7.8.8 | WP_045111420.1 or WP_052678291.1 | -
PSD180: Phosphatidylserine decarboxylase (n-C18:0) | H+ + Phosphatidylserine (dioctadecanoyl, n-C18:0) => CO2 + Phosphatidylethanolamine (dioctadecanoyl, n-C18:0) | cytosol | 4.1.1.65 | WP_045108853.1 | -
PAPA180: Phosphatidate phosphatase (n-C18:0) | H2O + 1,2-dioctadecanoyl-sn-glycerol 3-phosphate => 1,2-Diacyl-sn-glycerol (dioctadecanoyl, n-C18:0) + Phosphate | cytosol | - | - | -
DAGK180: Diacylglycerol kinase (n-C18:0) | 1,2-Diacyl-sn-glycerol (dioctadecanoyl, n-C18:0) + ATP => ADP + H+ + 1,2-dioctadecanoyl-sn-glycerol 3-phosphate | cytosol | - | BT797_RS11500 [WP_045111925_1] | -
APH180: Acylphosphatase (C18:0) | H2O + Octadecanoyl-phosphate (n-C18:0) => 2 H+ + Octadecanoate (n-C18:0) + Phosphate | cytosol | - | WP_045109877.1 | -
ACPPAT181: Acyl-(acyl carrier protein):phosphate acyltransferase (C18:1) | H+ + Cis-octadec-11-enoyl-[acyl-carrier protein] (n-C18:1) + Phosphate => Acyl carrier protein + Octadecanoyl-phosphate (n-C18:1) | cytosol | - | plsX [WP_045110344_1] and acpP [WP_045110347_1] | -
APG3PAT181: Acyl-phosphate:glycerol-3-phosphate acyltransferase (C18:1) | Glycerol 3-phosphate + Octadecanoyl-phosphate (n-C18:1) => 1-octadec-11-enoyl-sn-glycerol 3-phosphate + H+ + Phosphate | cytosol | - | plsY [WP_045108947_1] | -
AGPAT181: 1-octadec-7-enoyl-sn-glycerol 3-phosphate O-acyltransferase (n-C18:1) | 1-octadec-11-enoyl-sn-glycerol 3-phosphate + Cis-octadec-11-enoyl-[acyl-carrier protein] (n-C18:1) => Acyl carrier protein + 1,2-dioctadec-11-enoyl-sn-glycerol 3-phosphate | cytosol | 2.3.1.51 | BT797_RS05470 [WP_045109806_1] or BT797_RS12275 [WP_045112081_1] | -
DASYN181: CDP-diacylglycerol synthetase (n-C18:1) | CTP + H+ + 1,2-dioctadec-11-enoyl-sn-glycerol 3-phosphate => CDP-1,2-dioctadec-11-enoylglycerol + Diphosphate | cytosol | 2.7.7.41 | BT797_RS10895 [WP_045111819_1] | -
PGSA181: Phosphatidylglycerol synthase (n-C18:1) | CDP-1,2-dioctadec-11-enoylglycerol + Glycerol 3-phosphate => CMP + H+ + Phosphatidylglycerophosphate (dioctadec-11-enoyl, n-C18:1) | cytosol | 2.7.8.5 | pgsA [WP_045111378_1] | -
PGPP181: Phosphatidylglycerol phosphate phosphatase (n-C18:1) | H2O + Phosphatidylglycerophosphate (dioctadec-11-enoyl, n-C18:1) => Phosphatidylglycerol (dioctadec-11-enoyl, n-C18:1) + Phosphate | cytosol | 3.1.3.27 | BT797_RS10310 [WP_045111723_1] | -
PSSA181: Phosphatidylserine syntase (n-C18:1) | CDP-1,2-dioctadec-11-enoylglycerol + L-Serine => CMP + H+ + Phosphatidylserine (dioctadec-11-enoyl, n-C18:1) | cytosol | 2.7.8.8 | WP_045111420.1 or WP_052678291.1 | -
PSD181: Phosphatidylserine decarboxylase (n-C18:1) | H+ + Phosphatidylserine (dioctadec-11-enoyl, n-C18:1) => CO2 + Phosphatidylethanolamine (dioctadec-11-enoyl, n-C18:1) | cytosol | 4.1.1.65 | WP_045108853.1 | -
APH181: Acylphosphatase (C18:1) | H2O + Octadecanoyl-phosphate (n-C18:1) => 2 H+ + Octadecenoate (n-C18:1) + Phosphate | cytosol | - | WP_045109877.1 | -
DAGK181: Diacylglycerol kinase (n-C18:1) | 1,2-Diacyl-sn-glycerol (dioctadec-11-enoyl, n-C18:1) + ATP => ADP + H+ + 1,2-dioctadec-11-enoyl-sn-glycerol 3-phosphate | cytosol | - | BT797_RS11500 [WP_045111925_1] | -
GPDDA1: Glycerophosphodiester phosphodiesterase (Glycerophosphocholine) | Sn-Glycero-3-phosphocholine + H2O => Choline + Glycerol 3-phosphate + H+ | cytosol | 3.1.4.46 | BT797_RS17335 [WP_045110801_1] | -
G3PAT120: Glycerol-3-phosphate acyltransferase (C12:0) | Dodecanoyl-ACP (n-C12:0ACP) + Glycerol 3-phosphate => 1-dodecanoyl-sn-glycerol 3-phosphate + Acyl carrier protein | cytosol | 2.3.1.15 | WP_082276064.1 or (acpP [WP_045110347_1] and WP_082276064.1) | -
G3PAT140: Glycerol-3-phosphate acyltransferase (C14:0) | Glycerol 3-phosphate + Myristoyl-ACP (n-C14:0ACP) => 1-tetradecanoyl-sn-glycerol 3-phosphate + Acyl carrier protein | cytosol | 2.3.1.15 | WP_082276064.1 or (acpP [WP_045110347_1] and WP_082276064.1) | -
G3PAT141: Glycerol-3-phosphate acyltransferase (C14:1) | Glycerol 3-phosphate + Cis-tetradec-7-enoyl-[acyl-carrier protein] (n-C14:1) => 1-tetradec-7-enoyl-sn-glycerol 3-phosphate + Acyl carrier protein | cytosol | 2.3.1.15 | WP_082276064.1 or (acpP [WP_045110347_1] and WP_082276064.1) | -
G3PAT160: Glycerol-3-phosphate acyltransferase (C16:0) | Glycerol 3-phosphate + Palmitoyl-ACP (n-C16:0ACP) => 1-hexadecanoyl-sn-glycerol 3-phosphate + Acyl carrier protein | cytosol | 2.3.1.15 | WP_082276064.1 or (acpP [WP_045110347_1] and WP_082276064.1) | -
G3PAT161: Glycerol-3-phosphate acyltransferase (C16:1) | Glycerol 3-phosphate + Cis-hexadec-9-enoyl-[acyl-carrier protein] (n-C16:1) => 1-hexadec-9-enoyl-sn-glycerol 3-phosphate + Acyl carrier protein | cytosol | 2.3.1.15 | WP_082276064.1 or (acpP [WP_045110347_1] and WP_082276064.1) | -
G3PAT180: Glycerol-3-phosphate acyltransferase (C18:0) | Glycerol 3-phosphate + Octadecanoyl-ACP (n-C18:0ACP) => 1-octadecanoyl-sn-glycerol 3-phosphate + Acyl carrier protein | cytosol | 2.3.1.15 | WP_082276064.1 or (acpP [WP_045110347_1] and WP_082276064.1) | -
G3PAT181: Glycerol-3-phosphate acyltransferase (C18:1) | Glycerol 3-phosphate + Cis-octadec-11-enoyl-[acyl-carrier protein] (n-C18:1) => 1-octadec-11-enoyl-sn-glycerol 3-phosphate + Acyl carrier protein | cytosol | 2.3.1.15 | WP_082276064.1 or (acpP [WP_045110347_1] and WP_082276064.1) | -
G3PD1: Glycerol-3-phosphate dehydrogenase (NAD) | Glycerol 3-phosphate + NAD+ <=> Dihydroxyacetone phosphate + H+ + NADH | cytosol | 1.1.1.94 | WP_045109545.1 | -
G3PD2_1: Glycerol-3-phosphate dehydrogenase (NADP) | Dihydroxyacetone phosphate + H+ + NADPH => Glycerol 3-phosphate + NADP+ | cytosol | 1.1.1.94 | WP_045112705.1 | -
G3PD4: Glycerol 3 phosphate dehydrogenase  menaquinone 7 | Glycerol 3-phosphate + Menaquinone 7 => Dihydroxyacetone phosphate + Menaquinol 7 | cytosol | - | BT797_RS11820 [WP_045111992_1] | -
GPDDA3: Glycerophosphodiester phosphodiesterase (Glycerophosphoserine) | Glycerophosphoserine + H2O => Glycerol 3-phosphate + H+ + L-Serine | cytosol | 3.1.4.46 | BT797_RS17335 [WP_045110801_1] | -
GPDDA5pp: Glycerophosphodiester phosphodiesterase (Glycerophosphoinositol) | Sn-Glycero-3-phospho-1-inositol + H2O => Glycerol 3-phosphate + H+ + Myo-Inositol | periplasm | 3.1.4.44 | - | -
LPLIPAL2A120: Lysophospholipase L2 (2-acylglycerophosphotidate, n-C12:0) | 2-dodecanoyl-sn-glycerol 3-phosphate + H2O => Dodecanoate (n-C12:0) + Glycerol 3-phosphate + 2 H+ | cytosol | 3.1.1.5 | BT797_RS13155 [WP_045112237_1] | -
LPLIPAL2A140: Lysophospholipase L2 (2-acylglycerophosphotidate, n-C14:0) | 2-tetradecanoyl-sn-glycerol 3-phosphate + H2O => Glycerol 3-phosphate + 2 H+ + Tetradecanoate (n-C14:0) | cytosol | 3.1.1.5 | BT797_RS13155 [WP_045112237_1] | -
LPLIPAL2A141: Lysophospholipase L2 (2-acylglycerophosphotidate, n-C14:1) | 2-tetradec-7-enoyl-sn-glycerol 3-phosphate + H2O => Glycerol 3-phosphate + 2 H+ + Tetradecenoate (n-C14:1) | cytosol | 3.1.1.5 | BT797_RS13155 [WP_045112237_1] | -
LPLIPAL2A160: Lysophospholipase L2 (2-acylglycerophosphotidate, n-C16:0) | 2-hexadecanoyl-sn-glycerol 3-phosphate + H2O => Glycerol 3-phosphate + 2 H+ + Hexadecanoate (n-C16:0) | cytosol | 3.1.1.5 | BT797_RS13155 [WP_045112237_1] | -
LPLIPAL2A161: Lysophospholipase L2 (2-acylglycerophosphotidate, n-C16:1) | 2-hexadec-9-enoyl-sn-glycerol 3-phosphate + H2O => Glycerol 3-phosphate + 2 H+ + Hexadecenoate (n-C16:1) | cytosol | - | BT797_RS13155 [WP_045112237_1] | -
LPLIPAL2A180: Lysophospholipase L2 (2-acylglycerophosphotidate, n-C18:0) | 2-octadecanoyl-sn-glycerol 3-phosphate + H2O => Glycerol 3-phosphate + 2 H+ + Octadecanoate (n-C18:0) | cytosol | 3.1.1.5 | BT797_RS13155 [WP_045112237_1] | -
LPLIPAL2A181: Lysophospholipase L2 (2-acylglycerophosphotidate, n-C18:1) | 2-octadec-11-enoyl-sn-glycerol 3-phosphate + H2O => Glycerol 3-phosphate + 2 H+ + Octadecenoate (n-C18:1) | cytosol | - | BT797_RS13155 [WP_045112237_1] | -
LPLIPAL2E120: Lysophospholipase L2 (2-acylglycerophosphoethanolamine, n-C12:0) | 2-Acyl-sn-glycero-3-phosphoethanolamine (n-C12:0) + H2O => Dodecanoate (n-C12:0) + Sn-Glycero-3-phosphoethanolamine + H+ | cytosol | - | BT797_RS13155 [WP_045112237_1] | -
GPDDA2: Glycerophosphodiester phosphodiesterase (Glycerophosphoethanolamine) | Sn-Glycero-3-phosphoethanolamine + H2O => Ethanolamine + Glycerol 3-phosphate + H+ | cytosol | 3.1.4.46 | WP_045108775.1 or BT797_RS17335 [WP_045110801_1] | -
LPLIPAL2E140: Lysophospholipase L2 (2-acylglycerophosphoethanolamine, n-C14:0) | 2-Acyl-sn-glycero-3-phosphoethanolamine (n-C14:0) + H2O => Sn-Glycero-3-phosphoethanolamine + H+ + Tetradecanoate (n-C14:0) | cytosol | - | BT797_RS13155 [WP_045112237_1] | -
LPLIPAL2E141: Lysophospholipase L2 (2-acylglycerophosphoethanolamine, n-C14:1) | 2-Acyl-sn-glycero-3-phosphoethanolamine (n-C14:1) + H2O => Sn-Glycero-3-phosphoethanolamine + H+ + Tetradecenoate (n-C14:1) | cytosol | - | BT797_RS13155 [WP_045112237_1] | -
LPLIPAL2E160: Lysophospholipase L2 (2-acylglycerophosphoethanolamine, n-C16:0) | 2-Acyl-sn-glycero-3-phosphoethanolamine (n-C16:0) + H2O => Sn-Glycero-3-phosphoethanolamine + H+ + Hexadecanoate (n-C16:0) | cytosol | 3.1.1.5 | WP_045111650.1 or BT797_RS13155 [WP_045112237_1] | -